L-proline degradation into L-glutamate in Trichinella papuae

Class: Amino-acid degradation. Proteins placed by automatic annotation (unreviewed entries).

Sub-pathway: L-glutamate from L-proline
Step 2 of 2: L-glutamate gamma-semialdehyde dehydrogenase (EC 1.2.1.88). Genes: aldh4a1 (T10_1645, A0A0V1MMC2)
  L-glutamate 5-semialdehyde + NAD(+) + H2O = L-glutamate + NADH + 2 H(+) [RHEA:30235]
